A KEGG organism pathway
Organism: Rathayibacter toxicus WAC3373 (Prokaryotes > Bacteria > Actinomycetota > Rathayibacter)
The steps and any description are KEGG's general ones. This genome's genes are matched to them by orthology.

Reaction sequence 1 (genes listed for only part of it):
1) Pyruvate => (R)-2-Methylmalate. Reaction R07399. No gene is listed for this step.
2) (R)-2-Methylmalate <=> 2-Methylmaleate. (R)-2-Methylmalate <=> 2-Methylmaleate + H2O (R03896, EC 4.2.1.35). Catalysed by 3-isopropylmalate/(R)-2-methylmalate dehydratase large subunit: APU90_09465; 3-isopropylmalate/(R)-2-methylmalate dehydratase small subunit: APU90_09470.
3) 2-Methylmaleate <=> D-erythro-3-Methylmalate. 2-Methylmaleate + H2O <=> D-erythro-3-Methylmalate (R03898, EC 4.2.1.35). Catalysed by 3-isopropylmalate/(R)-2-methylmalate dehydratase large subunit: APU90_09465; 3-isopropylmalate/(R)-2-methylmalate dehydratase small subunit: APU90_09470.
4) D-erythro-3-Methylmalate <=> 2-Oxobutanoate. 2-Oxobutanoate + CO2 + NADH + H+ <=> D-erythro-3-Methylmalate + NAD+ (R00994, EC 1.1.1.85). Catalysed by 3-isopropylmalate dehydrogenase: APU90_02280.

Further reactions:
Pyruvate => (S)-2-Acetolactate. (S)-2-Acetolactate + CO2 <=> 2 Pyruvate (R00226, EC 2.2.1.6). Catalysed by acetolactate synthase I/II/III large subunit: APU90_02335; acetolactate synthase I/III small subunit: APU90_02330.
Itaconate <=> Itaconyl-CoA. ATP + Itaconate + CoA <=> ADP + Orthophosphate + Itaconyl-CoA (R02404, EC 6.2.1.5). Catalysed by succinyl-CoA synthetase alpha subunit: APU90_03390; succinyl-CoA synthetase beta subunit: APU90_03395.

The pathway described above: C5-Branched dibasic acid metabolism - Rathayibacter toxicus WAC3373
KEGG pathway rtc00660
Class: Metabolism > Carbohydrate metabolism
